Bradi2g56320 targets
Brachypodium distachyon, PlantRegMap

Method: promoter scan with the factor's binding motif, no further support

Genes with the motif in their promoter (282):
Bradi1g47937, Bradi1g33777, Bradi2g05763, Bradi2g02827, Bradi3g54370, Bradi1g45551, Bradi1g06500, Bradi3g39070, Bradi3g58220, Bradi1g43940, Bradi1g43021, Bradi3g43390, Bradi1g30007, Bradi2g19990, Bradi3g45310, Bradi1g54123, Bradi4g22420, Bradi4g37900, Bradi2g23445, Bradi3g53720, Bradi1g13793, Bradi3g54290, Bradi3g46760, Bradi1g24000, Bradi5g11770,
Bradi2g42710, Bradi5g22375, Bradi2g17067, Bradi3g44970, Bradi2g03850, Bradi3g07000, Bradi1g64880, Bradi2g18868, Bradi5g21650, Bradi1g26382, Bradi3g52960, Bradi2g10337, Bradi4g09025, Bradi2g25372, Bradi5g23958, Bradi4g03166, Bradi5g08527, Bradi1g44245, Bradi4g11025, Bradi1g60730, Bradi2g48414, Bradi2g40026, Bradi2g59520, Bradi1g29792, Bradi1g27370,
Bradi1g74780, Bradi1g13670, Bradi5g19386, Bradi2g24825, Bradi3g29570, Bradi5g12240, Bradi5g24060, Bradi4g13360, Bradi3g49590, Bradi5g08813, Bradi3g48085, Bradi2g11320, Bradi2g26700, Bradi4g42245, Bradi1g29820, Bradi1g71660, Bradi4g29214, Bradi5g24065, Bradi3g13980, Bradi1g67851, Bradi1g38755, Bradi3g05767, Bradi4g23470, Bradi4g08281, Bradi3g60378,
Bradi2g08815, Bradi2g62093, Bradi5g25676, Bradi3g57365, Bradi4g40517, Bradi3g49817, Bradi2g60409, Bradi2g42310, Bradi4g41240, Bradi1g57152, Bradi4g20437, Bradi1g24593, Bradi5g17325, Bradi3g42776, Bradi2g22960, Bradi3g41547, Bradi1g18240, Bradi3g30655, Bradi1g20106, Bradi4g45360, Bradi1g57149, Bradi4g06373, Bradi1g23824, Bradi3g16670, Bradi1g56080,
Bradi4g24570, Bradi3g58280, Bradi4g18820, Bradi1g12040, Bradi3g48210, Bradi2g06220, Bradi2g62099, Bradi4g33975, Bradi1g43260, Bradi1g65790, Bradi2g51010, Bradi5g21654, Bradi1g58197, Bradi5g03252, Bradi3g51260, Bradi3g57200, Bradi5g09030, Bradi2g24002, Bradi4g29300, Bradi5g23770, Bradi4g36477, Bradi3g10490, Bradi2g60545, Bradi3g27046, Bradi1g74279,
Bradi2g43690, Bradi4g03497, Bradi2g21924, Bradi2g13170, Bradi3g53310, Bradi2g29750, Bradi4g40460, Bradi2g40970, Bradi2g11591, Bradi2g56414, Bradi1g52450, Bradi3g04860, Bradi4g37300, Bradi3g51330, Bradi4g22632, Bradi4g02520, Bradi1g64170, Bradi4g24490, Bradi1g63087, Bradi1g19560, Bradi1g77537, Bradi2g61017, Bradi4g36796, Bradi5g01397, Bradi4g24586,
Bradi3g14360, Bradi4g14230, Bradi5g26755, Bradi3g32382, Bradi4g45397, Bradi1g51954, Bradi1g59408, Bradi2g43460, Bradi1g72530, Bradi3g30651, Bradi3g02555, Bradi1g48890, Bradi1g26197, Bradi1g06930, Bradi1g21843, Bradi1g70880, Bradi1g44137, Bradi4g31190, Bradi1g47642, Bradi3g38655, Bradi4g16122, Bradi5g08877, Bradi1g69455, Bradi1g75310, Bradi3g32027,
Bradi2g27324, Bradi3g48090, Bradi3g32703, Bradi1g14615, Bradi4g32390, Bradi3g03760, Bradi1g74316, Bradi1g12377, Bradi2g28087, Bradi2g18860, Bradi4g31140, Bradi2g31733, Bradi4g26681, Bradi5g11340, Bradi1g44400, Bradi4g25580, Bradi5g11880, Bradi5g22435, Bradi1g24510, Bradi5g13230, Bradi4g14610, Bradi3g36970, Bradi2g28170, Bradi1g78168, Bradi1g43010,
Bradi1g27790, Bradi5g12303, Bradi4g22660, Bradi4g30273, Bradi1g46002, Bradi1g33680, Bradi3g14277, Bradi1g35247, Bradi1g29287, Bradi3g47080, Bradi1g24404, Bradi3g01297, Bradi4g03500, Bradi1g14620, Bradi3g49491, Bradi1g60941, Bradi4g16243, Bradi2g58622, Bradi5g24240, Bradi1g44297, Bradi4g16720, Bradi4g38180, Bradi1g12955, Bradi4g16910, Bradi3g59640,
Bradi1g30430, Bradi1g23640, Bradi4g41090, Bradi1g62350, Bradi3g06350, Bradi4g04950, Bradi3g14884, Bradi2g31276, Bradi3g04250, Bradi3g04240, Bradi2g34970, Bradi3g28465, Bradi2g52670, Bradi3g08270, Bradi3g54564, Bradi2g45300, Bradi5g24412, Bradi4g44797, Bradi3g59750, Bradi4g24857, Bradi3g43452, Bradi4g23960, Bradi1g36032, Bradi1g65210, Bradi5g25671,
Bradi2g33270, Bradi1g77480, Bradi2g40510, Bradi1g22618, Bradi1g57750, Bradi2g11658, Bradi3g19417, Bradi1g27947, Bradi3g09702, Bradi3g52537, Bradi1g08380, Bradi2g39710, Bradi3g47955, Bradi5g00610, Bradi1g76787, Bradi4g14742, Bradi1g42810, Bradi5g26966, Bradi5g14526, Bradi3g09430, Bradi1g32080, Bradi1g59610, Bradi1g52230, Bradi2g26890, Bradi4g13586,
Bradi4g30720, Bradi4g09660, Bradi1g48090, Bradi1g43031, Bradi3g58610, Bradi3g45360, Bradi1g42900
